Reactions with no subsystem in Helcococcus sueciensis DSM 17243
Subsystem of EMBL GEMs Helcococcus sueciensis DSM 17243, a genome-scale metabolic model of Helcococcus sueciensis DSM 17243. It holds 10 reactions and 4 genes.

- NAD+ + 1-Propanol <=> H+ + NADH + Propanal in the cytosol. Alcohol dehydrogenase (propanol) (EC 1.1.1.202), encoded by WP_027348218.1.
- NADP+ + Butanol => Butanal + H+ + NADPH in the cytosol. Alcohol dehydrogenase (butanol) NADP depnedent (EC 1.1.1, 1.1.1.-, 1.1.1.1), no gene assigned.
- Glutaredoxin (oxidized) + 2 Reduced glutathione => Glutaredoxin (reduced) + Oxidized glutathione in the cytosol. Glutaredoxin reductase (EC 1.8.4.2), encoded by WP_027347974.1.
- 2-Hydroxyhepta-2-4-dienedioate <=> 2-Oxohept-3-ene-1,7-dioate in the cytosol. 2-hydroxyhepta-2,4-diene-1,7-dioate isomerase, no gene assigned.
- Acetoacetyl-CoA + Acetyl-CoA + H2O => CoA + H+ + Hydroxymethylglutaryl CoA in the cytosol. Hydroxymethylglutaryl CoA synthase (ir) (EC 2.3.3.10), no gene assigned.
- 2 H+ + 2 NADPH + Hydroxymethylglutaryl CoA => CoA + 2 NADP+ + R Mevalonate in the cytosol. Hydroxymethylglutaryl CoA reductase (ir) (EC 1.1.1.34), no gene assigned.
- 5-Formamido-1-(5-phospho-D-ribosyl)imidazole-4-carboxamide => H2O + IMP in the cytosol. IMP cyclohydrolase (EC 3.5.4.10), encoded by WP_027347520.1.
- Nicotinate D-ribonucleotide + Diphosphate <=> H+ + Nicotinate + 5-Phospho-alpha-D-ribose 1-diphosphate in the cytosol. Nicotinate phosphoribosyltransferase, no gene assigned.
- 3-Phospho-D-glyceroyl phosphate + ADP <=> 3-Phospho-D-glycerate + ATP in the cytosol. Phosphoglycerate kinase, encoded by WP_027348151.1.
- 0.000215957 10-Formyltetrahydrofolate + 0.497466 L-Alanine + 0.000215957 S-Adenosyl-L-methionine + 0.286451 L-Arginine + 0.233442 L-Asparagine + 0.233442 L-Aspartate + 52.4155 ATP + 0.00504062 Calcium + 0.00504062 Chloride + 0.000557809 CoA + 9.68419e-05 Co2+ + 0.129292 CTP + 0.000686609 Cu2+ + 0.0886878 L-Cysteine + 0.0253397 DATP + 0.0261638 DCTP + 0.0261638 DGTP + 0.0253397 DTTP + 0.000215957 FAD + 0.00650293 Fe2+ + 0.00756142 Fe3+ + 0.254849 L-Glutamine + 0.254849 L-Glutamate + 0.59329 Glycine + 0.208303 GTP + 47.0666 H2O + 0.0917461 L-Histidine + 0.281354 L-Isoleucine + 0.189029 Potassium + 0.436303 L-Leucine + 0.332324 L-Lysine + 0.148832 L-Methionine + 0.00840103 Magnesium + 0.000215957 5,10-Methylenetetrahydrofolate + 0.000669178 Mn2+ + 9.68419e-05 Menaquinol 8 + 0.00177318 NAD+ + 0.000432883 NADP+ + 0.179414 L-Phenylalanine + 0.214074 L-Proline + 0.000215957 Pyridoxal 5'-phosphate + 0.000215957 Riboflavin + 0.208977 L-Serine + 0.004201 Sulfate + 0.000215957 5,6,7,8-Tetrahydrofolate + 0.000215957 Thiamine diphosphate + 0.245675 L-Threonine + 0.0550478 L-Tryptophan + 0.133541 L-Tyrosine + 0.0968419 Undecaprenyl-diphospho-N-acetylmuramoyl-(N-acetylglucosamine)-L-ala-D-glu-meso-2,6-diaminopimeloyl-D-ala-D-ala + 0.139553 UTP + 0.409798 L-Valine + 0.000330231 Zinc => 52.2462 ADP + 52.2462 H+ + 52.242 Phosphate + 0.749462 Diphosphate in the cytosol. Biomass reaction, no gene assigned.